# Pantothenate and CoA biosynthesis - Crossiella sp. CA-258035
KEGG pathway cros00770
Organism: Crossiella sp. CA-258035 (Prokaryotes > Bacteria > Actinomycetota > Crossiella)
The steps and any description are KEGG's general ones. This genome's genes are matched to them by orthology.
Class: Metabolism > Metabolism of cofactors and vitamins

## Pantothenate biosynthesis, valine/L-aspartate => pantothenate (module M00119, complete in this genome)
Step 1: L-Valine <=> 3-Methyl-2-oxobutanoic acid. L-Valine + 2-Oxoglutarate <=> 3-Methyl-2-oxobutanoic acid + L-Glutamate (R01214, EC 2.6.1.42). Catalysed by branched-chain amino acid aminotransferase: N8J89_09185.
Step 2: 3-Methyl-2-oxobutanoic acid => 2-Dehydropantoate. 5,10-Methylenetetrahydrofolate + 3-Methyl-2-oxobutanoic acid + H2O <=> Tetrahydrofolate + 2-Dehydropantoate (R01226, EC 2.1.2.11). Catalysed by 3-methyl-2-oxobutanoate hydroxymethyltransferase: panB (N8J89_08870).
Step 3: 2-Dehydropantoate <=> (R)-Pantoate. (R)-Pantoate + NADP+ <=> 2-Dehydropantoate + NADPH + H+ (R02472, EC 1.1.1.169). Catalysed by 2-dehydropantoate 2-reductase: N8J89_14700.
Step 4: New starting compound: L-Aspartate => beta-Alanine. L-Aspartate <=> beta-Alanine + CO2 (R00489, EC 4.1.1.11). Catalysed by aspartate 1-decarboxylase: N8J89_01820, N8J89_12130.
Step 5: (R)-Pantoate + beta-Alanine => Pantothenate. ATP + (R)-Pantoate + beta-Alanine <=> AMP + Diphosphate + Pantothenate (R02473, EC 6.3.2.1). Catalysed by pantoate--beta-alanine ligase: panC (N8J89_01815).

## Coenzyme A biosynthesis, pantothenate => CoA (module M00120, complete in this genome)
Step 1: Pantothenate => D-4'-Phosphopantothenate. ATP + Pantothenate <=> ADP + D-4'-Phosphopantothenate (R03018, EC 2.7.1.33). Catalysed by type III pantothenate kinase: N8J89_01825.
Step 2: D-4'-Phosphopantothenate => (R)-4'-Phosphopantothenoyl-L-cysteine. CTP + D-4'-Phosphopantothenate + L-Cysteine <=> CMP + Diphosphate + (R)-4'-Phosphopantothenoyl-L-cysteine (R04231, EC 6.3.2.5). Catalysed by phosphopantothenoylcysteine decarboxylase / phosphopantothenate---cysteine ligase: coaBC (N8J89_28530).
Step 3: (R)-4'-Phosphopantothenoyl-L-cysteine => Pantetheine 4'-phosphate. (R)-4'-Phosphopantothenoyl-L-cysteine <=> Pantetheine 4'-phosphate + CO2 (R03269, EC 4.1.1.36). Catalysed by phosphopantothenoylcysteine decarboxylase / phosphopantothenate---cysteine ligase: coaBC.
Step 4: Pantetheine 4'-phosphate <=> Dephospho-CoA. ATP + Pantetheine 4'-phosphate <=> Diphosphate + Dephospho-CoA (R03035, EC 2.7.7.3). Catalysed by pantetheine-phosphate adenylyltransferase: N8J89_18920, coaD (N8J89_34125).
Step 5: Dephospho-CoA => CoA. ATP + Dephospho-CoA <=> ADP + CoA (R00130, EC 2.7.1.24). Catalysed by dephospho-CoA kinase: coaE (N8J89_30230).

## Further reactions
* 3-Aminopropanal => beta-Alanine. 3-Aminopropanal + NAD+ + H2O <=> beta-Alanine + NADH + H+ (R00904, EC 1.2.1.3). Catalysed by aldehyde dehydrogenase (NAD+): N8J89_04220, N8J89_13260.
* CoA + Apo-[acyl-carrier protein] => Acyl-carrier protein + Adenosine 3',5'-bisphosphate. CoA + Apo-[acyl-carrier protein] <=> Adenosine 3',5'-bisphosphate + Acyl-carrier protein (R01625, EC 2.7.8.7). Catalysed by enterobactin synthetase component D / holo-[acyl-carrier protein] synthase: N8J89_06625, N8J89_11530.
* Acyl-carrier protein => Pantetheine 4'-phosphate + Apo-[acyl-carrier protein]. Acyl-carrier protein + H2O <=> Pantetheine 4'-phosphate + Apo-[acyl-carrier protein] (R01623, EC 3.1.4.14). Catalysed by [acyl-carrier-protein] phosphodiesterase: N8J89_11325.
* Pyruvate => (S)-2-Acetolactate. (S)-2-Acetolactate + CO2 <=> 2 Pyruvate (R00226, EC 2.2.1.6). Catalysed by acetolactate synthase I/II/III large subunit: N8J89_06370, N8J89_21570, N8J89_24140, N8J89_34410, N8J89_35965; acetolactate synthase I/III small subunit: ilvN (N8J89_34405).
* (S)-2-Acetolactate => (R)-2,3-Dihydroxy-3-methylbutanoate. (R)-2,3-Dihydroxy-3-methylbutanoate + NADP+ <=> (S)-2-Acetolactate + NADPH + H+ (R04439, EC 1.1.1.86). Catalysed by ketol-acid reductoisomerase: ilvC (N8J89_34400).
* (R)-2,3-Dihydroxy-3-methylbutanoate => 3-Methyl-2-oxobutanoic acid. (R)-2,3-Dihydroxy-3-methylbutanoate <=> 3-Methyl-2-oxobutanoic acid + H2O (R04441, EC 4.2.1.9). Catalysed by dihydroxy-acid dehydratase: ilvD (N8J89_28300), ilvD (N8J89_34420).
* 5,6-Dihydrouracil => 3-Ureidopropionate. 5,6-Dihydrouracil + H2O <=> 3-Ureidopropionate (R02269, EC 3.5.2.2). Catalysed by dihydropyrimidinase: hydA (N8J89_27985).
* 3-Ureidopropionate => beta-Alanine. 3-Ureidopropionate + H2O <=> beta-Alanine + CO2 + Ammonia (R00905, EC 3.5.1.6). Catalysed by beta-ureidopropionase: N8J89_27975; beta-ureidopropionase / N-carbamoyl-L-amino-acid hydrolase: N8J89_05140.
* Pantetheine => Pantetheine 4'-phosphate. ATP + Pantetheine <=> ADP + Pantetheine 4'-phosphate (R02971, EC 2.7.1.33). Catalysed by type III pantothenate kinase: N8J89_01825.
* N-((R)-Pantothenoyl)-L-cysteine => (R)-4'-Phosphopantothenoyl-L-cysteine. ATP + N-((R)-Pantothenoyl)-L-cysteine <=> ADP + (R)-4'-Phosphopantothenoyl-L-cysteine (R04391, EC 2.7.1.33). Catalysed by type III pantothenate kinase: N8J89_01825.

## Modules complete in this genome
* Valine/isoleucine biosynthesis, pyruvate => valine / 2-oxobutanoate => isoleucine (M00019)
* Pantothenate biosynthesis, valine/L-aspartate => pantothenate (M00119)
* Coenzyme A biosynthesis, pantothenate => CoA (M00120)
